# Purine metabolism - Plectropomus leopardus (leopard coralgrouper)
KEGG pathway plep00230
Organism: Plectropomus leopardus (leopard coralgrouper) (Eukaryotes > Animals > Fishes > other Teleostei)
Genes are placed on KEGG's reference pathway by orthology. The organism may not use every step.
Class: Metabolism > Nucleotide metabolism

De novo purine biosynthesis, PRPP + glutamine => IMP (module M00048, complete in this genome):
1. 5-Phospho-alpha-D-ribose 1-diphosphate + L-Glutamine => 5-Phosphoribosylamine. 5-Phosphoribosylamine + Diphosphate + L-Glutamate <=> L-Glutamine + 5-Phospho-alpha-D-ribose 1-diphosphate + H2O (R01072, EC 2.4.2.14). Catalysed by amidophosphoribosyltransferase: ppat (121940281).
2. 5-Phosphoribosylamine => 5'-Phosphoribosylglycinamide. ATP + 5-Phosphoribosylamine + Glycine <=> ADP + Orthophosphate + 5'-Phosphoribosylglycinamide (R04144, EC 6.3.4.13). Catalysed by phosphoribosylamine--glycine ligase / phosphoribosylglycinamide formyltransferase / phosphoribosylformylglycinamidine cyclo-ligase: gart (121962768).
3. 5'-Phosphoribosylglycinamide => 5'-Phosphoribosyl-N-formylglycinamide. 10-Formyltetrahydrofolate + 5'-Phosphoribosylglycinamide <=> Tetrahydrofolate + 5'-Phosphoribosyl-N-formylglycinamide (R04325, EC 2.1.2.2). Catalysed by phosphoribosylamine--glycine ligase / phosphoribosylglycinamide formyltransferase / phosphoribosylformylglycinamidine cyclo-ligase: gart.
4. 5'-Phosphoribosyl-N-formylglycinamide => 2-(Formamido)-N1-(5'-phosphoribosyl)acetamidine. ATP + 5'-Phosphoribosyl-N-formylglycinamide + L-Glutamine + H2O <=> ADP + Orthophosphate + 2-(Formamido)-N1-(5'-phosphoribosyl)acetamidine + L-Glutamate (R04463, EC 6.3.5.3). Catalysed by phosphoribosylformylglycinamidine synthase: pfas (121941358).
5. 2-(Formamido)-N1-(5'-phosphoribosyl)acetamidine => Aminoimidazole ribotide. ATP + 2-(Formamido)-N1-(5'-phosphoribosyl)acetamidine <=> ADP + Orthophosphate + Aminoimidazole ribotide (R04208, EC 6.3.3.1). Catalysed by phosphoribosylamine--glycine ligase / phosphoribosylglycinamide formyltransferase / phosphoribosylformylglycinamidine cyclo-ligase: gart.
6. Aminoimidazole ribotide => 5-Carboxyamino-1-(5-phospho-D-ribosyl)imidazole. Reaction R07404. No gene is listed for this step.
7. 5-Carboxyamino-1-(5-phospho-D-ribosyl)imidazole <=> 1-(5-Phospho-D-ribosyl)-5-amino-4-imidazolecarboxylate. Reaction R07405. No gene is listed for this step.
Alternative to steps 6-7: Aminoimidazole ribotide <=> 1-(5-Phospho-D-ribosyl)-5-amino-4-imidazolecarboxylate. 1-(5-Phospho-D-ribosyl)-5-amino-4-imidazolecarboxylate <=> Aminoimidazole ribotide + CO2 (R04209, EC 4.1.1.21). Catalysed by phosphoribosylaminoimidazole carboxylase / phosphoribosylaminoimidazole-succinocarboxamide synthase: paics (121940268).
8. 1-(5-Phospho-D-ribosyl)-5-amino-4-imidazolecarboxylate <=> 1-(5'-Phosphoribosyl)-5-amino-4-(N-succinocarboxamide)-imidazole. ATP + 1-(5-Phospho-D-ribosyl)-5-amino-4-imidazolecarboxylate + L-Aspartate <=> ADP + Orthophosphate + 1-(5'-Phosphoribosyl)-5-amino-4-(N-succinocarboxamide)-imidazole (R04591, EC 6.3.2.6). Catalysed by phosphoribosylaminoimidazole carboxylase / phosphoribosylaminoimidazole-succinocarboxamide synthase: paics.
9. 1-(5'-Phosphoribosyl)-5-amino-4-(N-succinocarboxamide)-imidazole <=> 1-(5'-Phosphoribosyl)-5-amino-4-imidazolecarboxamide. 1-(5'-Phosphoribosyl)-5-amino-4-(N-succinocarboxamide)-imidazole <=> Fumarate + 1-(5'-Phosphoribosyl)-5-amino-4-imidazolecarboxamide (R04559, EC 4.3.2.2). Catalysed by adenylosuccinate lyase: 121940933, adsl (121956718).
10. 1-(5'-Phosphoribosyl)-5-amino-4-imidazolecarboxamide => 1-(5'-Phosphoribosyl)-5-formamido-4-imidazolecarboxamide. 10-Formyltetrahydrofolate + 1-(5'-Phosphoribosyl)-5-amino-4-imidazolecarboxamide <=> Tetrahydrofolate + 1-(5'-Phosphoribosyl)-5-formamido-4-imidazolecarboxamide (R04560, EC 2.1.2.3). Catalysed by phosphoribosylaminoimidazolecarboxamide formyltransferase / IMP cyclohydrolase: atic (121942811).
11. 1-(5'-Phosphoribosyl)-5-formamido-4-imidazolecarboxamide <=> IMP. IMP + H2O <=> 1-(5'-Phosphoribosyl)-5-formamido-4-imidazolecarboxamide (R01127, EC 3.5.4.10). Catalysed by phosphoribosylaminoimidazolecarboxamide formyltransferase / IMP cyclohydrolase: atic.

Adenine ribonucleotide degradation, AMP => Urate (module M00958, complete in this genome):
1. AMP => IMP. AMP + H2O <=> IMP + Ammonia (R00181, EC 3.5.4.6). Catalysed by AMP deaminase: ampd3a (121943016), ampd2b (121946604), ampd1 (121947302), ampd3b (121949661), 121956315.
2. IMP => Inosine. IMP + H2O <=> Inosine + Orthophosphate (R01126, EC 3.1.3.5). Catalysed by 5'-nucleotidase: nt5c2b (121941760), 121950439, 121953267, nt5c2a (121954601), nt5c1bb (121955994), nt5c1aa (121958331), nt5m (121958879), nt5c2l1 (121959695).
3. From the substrate of step 1: AMP => Adenosine. AMP + H2O <=> Adenosine + Orthophosphate (R00183, EC 3.1.3.5). Catalysed by 5'-nucleotidase: nt5c2b, 121950439, 121953267, nt5c2a, nt5c1bb, nt5c1aa, nt5m, nt5c2l1.
4. Adenosine => Inosine. Adenosine + H2O <=> Inosine + Ammonia (R01560, EC 3.5.4.4). Catalysed by adenosine deaminase: ada (121946675); purine-nucleoside/S-methyl-5'-thioadenosine phosphorylase / adenosine deaminase: lacc1 (121948764); adenosine deaminase CECR1: ada2a (121950711), ada2b (121961428).
5. Inosine <=> Hypoxanthine. Inosine + Orthophosphate <=> Hypoxanthine + alpha-D-Ribose 1-phosphate (R01863, EC 2.4.2.1). Catalysed by purine-nucleoside phosphorylase: pnp4b (121945975), pnp6 (121950311), pnp4a (121951456), 121951554, pnp5a (121962334); purine-nucleoside/S-methyl-5'-thioadenosine phosphorylase / adenosine deaminase: lacc1.
6. Hypoxanthine => Xanthine. Hypoxanthine + NAD+ + H2O <=> Xanthine + NADH + H+ (R01768, EC 1.17.1.4). Catalysed by xanthine dehydrogenase/oxidase: xdh (121962722). Alternatively: Hypoxanthine + Oxygen + H2O <=> Xanthine + Hydrogen peroxide (R01769, EC 1.17.3.2). Catalysed by xanthine dehydrogenase/oxidase: xdh.
7. Xanthine => Urate. Xanthine + NAD+ + H2O <=> Urate + NADH + H+ (R02103, EC 1.17.1.4). Catalysed by xanthine dehydrogenase/oxidase: xdh. Alternatively: Xanthine + H2O + Oxygen <=> Urate + Hydrogen peroxide (R02107, EC 1.17.3.2). Catalysed by xanthine dehydrogenase/oxidase: xdh.

Purine degradation, xanthine => urea (module M00546, complete in this genome):
1. Xanthine => Urate. Reaction R02103 (xdh), as in step 7 of module M00958. Alternatively: Reaction R02107 (xdh), as in step 7 of module M00958.
2. Urate => 5-Hydroxyisourate. Urate + Oxygen + H2O <=> 5-Hydroxyisourate + Hydrogen peroxide (R02106, EC 1.7.3.3). Catalysed by urate oxidase: uox (121966164).
3. 5-Hydroxyisourate => 5-Hydroxy-2-oxo-4-ureido-2,5-dihydro-1H-imidazole-5-carboxylate. 5-Hydroxyisourate + H2O <=> 5-Hydroxy-2-oxo-4-ureido-2,5-dihydro-1H-imidazole-5-carboxylate (R06601, EC 3.5.2.17). Catalysed by 5-hydroxyisourate hydrolase: uraha (121945490).
4. 5-Hydroxy-2-oxo-4-ureido-2,5-dihydro-1H-imidazole-5-carboxylate => (S)-Allantoin. 5-Hydroxy-2-oxo-4-ureido-2,5-dihydro-1H-imidazole-5-carboxylate <=> (S)-Allantoin + CO2 (R06604, EC 4.1.1.97). Catalysed by 2-oxo-4-hydroxy-4-carboxy-5-ureidoimidazoline decarboxylase: urad (121960749).
5. (S)-Allantoin <=> Allantoate. (S)-Allantoin + H2O <=> Allantoate (R02425, EC 3.5.2.5). Catalysed by allantoinase: 121941138.
6. Allantoate <=> Urea. Allantoate + H2O <=> (S)-Ureidoglycolate + Urea (R02422, EC 3.5.3.4). Catalysed by allantoicase: allc (121955261).

Adenine ribonucleotide biosynthesis, IMP => ADP,ATP (module M00049, complete in this genome):
1. IMP => N6-(1,2-Dicarboxyethyl)-AMP. GTP + IMP + L-Aspartate <=> GDP + Orthophosphate + N6-(1,2-Dicarboxyethyl)-AMP (R01135, EC 6.3.4.4). Catalysed by adenylosuccinate synthase: adss2l (121952812), adss1 (121953518), adss2 (121954418).
2. N6-(1,2-Dicarboxyethyl)-AMP => AMP. N6-(1,2-Dicarboxyethyl)-AMP <=> Fumarate + AMP (R01083, EC 4.3.2.2). Catalysed by adenylosuccinate lyase: 121940933, adsl.
3. AMP <=> ADP. ATP + AMP <=> 2 ADP (R00127, EC 2.7.4.3). Catalysed by adenylate kinase: ak6 (121944548); adenylate/nucleoside-diphosphate kinase: ak9 (121955452). Alternatively: Nucleoside triphosphate + AMP <=> NDP + ADP (R00333, EC 2.7.4.10). Catalysed by nucleoside-triphosphate--adenylate kinase: ak3 (121959644).
4. ADP <=> ATP. ATP + NDP <=> ADP + Nucleoside triphosphate (R00331, EC 2.7.4.6). Catalysed by nucleoside-diphosphate kinase: nme4 (121957320); adenylate/nucleoside-diphosphate kinase: ak9.

Guanine ribonucleotide degradation, GMP => Urate (module M00959, complete in this genome):
1. GMP => Guanosine. GMP + H2O <=> Guanosine + Orthophosphate (R01227, EC 3.1.3.5). Catalysed by 5'-nucleotidase: nt5c2b, 121950439, 121953267, nt5c2a, nt5c1bb, nt5c1aa, nt5m, nt5c2l1.
2. Guanosine <=> Guanine. Guanosine + Orthophosphate <=> Guanine + alpha-D-Ribose 1-phosphate (R02147, EC 2.4.2.1). Catalysed by purine-nucleoside phosphorylase: pnp4b, pnp6, pnp4a, 121951554, pnp5a; purine-nucleoside/S-methyl-5'-thioadenosine phosphorylase / adenosine deaminase: lacc1.
3. Guanine => Xanthine. Guanine + H2O <=> Xanthine + Ammonia (R01676, EC 3.5.4.3). Catalysed by guanine deaminase: gda (121944578).
4. Xanthine => Urate. Reaction R02103 (xdh), as in step 7 of module M00958. Alternatively: Reaction R02107 (xdh), as in step 7 of module M00958.

Guanine ribonucleotide biosynthesis, IMP => GDP,GTP (module M00050, partly present):
1. IMP => Xanthosine 5'-phosphate. IMP + NAD+ + H2O <=> Xanthosine 5'-phosphate + NADH + H+ (R01130, EC 1.1.1.205). Catalysed by IMP dehydrogenase: impdh2 (121946997), impdh1a (121950550), impdh1b (121961144).
2. Xanthosine 5'-phosphate => GMP. ATP + Xanthosine 5'-phosphate + Ammonia <=> AMP + Diphosphate + GMP (R01230, EC 6.3.5.2). Catalysed by GMP synthase (glutamine-hydrolysing): gmps (121942911). Alternatively: ATP + Xanthosine 5'-phosphate + L-Glutamine + H2O <=> AMP + Diphosphate + GMP + L-Glutamate (R01231, EC 6.3.5.2). Catalysed by GMP synthase (glutamine-hydrolysing): gmps.
3. GMP <=> GDP. Reaction R00332. No gene is listed for this step.
4. GDP <=> GTP. ATP + GDP <=> ADP + GTP (R00330, EC 2.7.4.6). Catalysed by nucleoside-diphosphate kinase: nme4; adenylate/nucleoside-diphosphate kinase: ak9.

Further reactions:
D-Ribose 5-phosphate => 5-Phospho-alpha-D-ribose 1-diphosphate. ATP + D-Ribose 5-phosphate <=> AMP + 5-Phospho-alpha-D-ribose 1-diphosphate (R01049, EC 2.7.6.1). Catalysed by ribose-phosphate pyrophosphokinase: prps1b (121948320), 121962744.
1-(5'-Phosphoribosyl)-5-amino-4-imidazolecarboxamide <=> 5-Amino-4-imidazolecarboxyamide. 1-(5'-Phosphoribosyl)-5-amino-4-imidazolecarboxamide + Diphosphate <=> 5-Amino-4-imidazolecarboxyamide + 5-Phospho-alpha-D-ribose 1-diphosphate (R04378, EC 2.4.2.7). Catalysed by adenine phosphoribosyltransferase: aprt (121954885).
Hypoxanthine => IMP. IMP + Diphosphate <=> Hypoxanthine + 5-Phospho-alpha-D-ribose 1-diphosphate (R01132, EC 2.4.2.8). Catalysed by hypoxanthine phosphoribosyltransferase: hprt1 (121947740), hprt1l (121950681).
Adenine <=> Deoxyadenosine. Deoxyadenosine + Orthophosphate <=> Adenine + 2-Deoxy-D-ribose 1-phosphate (R02557, EC 2.4.2.1). Catalysed by purine-nucleoside phosphorylase: pnp4b, pnp6, pnp4a, 121951554, pnp5a.
Deoxyadenosine => dAMP. ATP + Deoxyadenosine <=> ADP + dAMP (R02089, EC 2.7.1.76). Catalysed by deoxycitidine/deoxyadenosine/deoxyguanosine kinase: zgc:110540 (121952244), dck (121959865).
dAMP <=> dADP. ATP + dAMP <=> ADP + dADP (R01547, EC 2.7.4.3). Catalysed by adenylate kinase: ak6; adenylate/nucleoside-diphosphate kinase: ak9.
dADP <=> dATP. ATP + dADP <=> ADP + dATP (R01137, EC 2.7.4.6). Catalysed by nucleoside-diphosphate kinase: nme4; adenylate/nucleoside-diphosphate kinase: ak9.
dAMP <=> Deoxyadenosine. dAMP + H2O <=> Deoxyadenosine + Orthophosphate (R02088, EC 3.1.3.5, 3.1.3.89). Catalysed by 5'-nucleotidase: nt5c2b, 121950439, 121953267, nt5c2a, nt5c1bb, nt5c1aa, nt5m, nt5c2l1; 5'-deoxynucleotidase: hddc2 (121955643).
Deoxyadenosine => Deoxyinosine. Deoxyadenosine + H2O <=> Deoxyinosine + Ammonia (R02556, EC 3.5.4.4). Catalysed by adenosine deaminase: ada; adenosine deaminase CECR1: ada2a, ada2b.
Deoxyinosine <=> Hypoxanthine. Deoxyinosine + Orthophosphate <=> Hypoxanthine + 2-Deoxy-D-ribose 1-phosphate (R02748, EC 2.4.2.1). Catalysed by purine-nucleoside phosphorylase: pnp4b, pnp6, pnp4a, 121951554, pnp5a.
Adenine => 8-Hydroxyadenine. Adenine + NAD+ + H2O <=> 8-Hydroxyadenine + NADH + H+ (R12987, EC 1.17.1.4). Catalysed by xanthine dehydrogenase/oxidase: xdh.
8-Hydroxyadenine => 2,8-Dihydroxyadenine. 8-Hydroxyadenine + NAD+ + H2O <=> 2,8-Dihydroxyadenine + NADH + H+ (R12988, EC 1.17.1.4). Catalysed by xanthine dehydrogenase/oxidase: xdh.
8-Hydroxyadenine => 2,8-Dihydroxyadenine. 8-Hydroxyadenine + H2O + Oxygen <=> 2,8-Dihydroxyadenine + Hydrogen peroxide (R12990, EC 1.17.3.2). Catalysed by xanthine dehydrogenase/oxidase: xdh.
Adenine => 8-Hydroxyadenine. Adenine + H2O + Oxygen <=> 8-Hydroxyadenine + Hydrogen peroxide (R12989, EC 1.17.3.2). Catalysed by xanthine dehydrogenase/oxidase: xdh.
AMP <=> Adenine. AMP + Diphosphate <=> Adenine + 5-Phospho-alpha-D-ribose 1-diphosphate (R00190, EC 2.4.2.7). Catalysed by adenine phosphoribosyltransferase: aprt.
Adenosine <=> AMP. ATP + Adenosine <=> ADP + AMP (R00185, EC 2.7.1.20). Catalysed by adenosine kinase: adka (121954940), 121958367.
Adenosine <=> Adenine. Adenosine + Orthophosphate <=> Adenine + alpha-D-Ribose 1-phosphate (R01561, EC 2.4.2.1). Catalysed by purine-nucleoside phosphorylase: pnp4b, pnp6, pnp4a, 121951554, pnp5a; purine-nucleoside/S-methyl-5'-thioadenosine phosphorylase / adenosine deaminase: lacc1.
Xanthine => Xanthosine 5'-phosphate. Xanthosine 5'-phosphate + Diphosphate <=> Xanthine + 5-Phospho-alpha-D-ribose 1-diphosphate (R02142, EC 2.4.2.8). Catalysed by hypoxanthine phosphoribosyltransferase: hprt1, hprt1l.
Xanthosine 5'-phosphate => Xanthosine. Xanthosine 5'-phosphate + H2O <=> Xanthosine + Orthophosphate (R02719, EC 3.1.3.5). Catalysed by 5'-nucleotidase: nt5c2b, 121950439, 121953267, nt5c2a, nt5c1bb, nt5c1aa, nt5m, nt5c2l1.
Xanthosine <=> Xanthine. Xanthosine + Orthophosphate <=> Xanthine + alpha-D-Ribose 1-phosphate (R02297, EC 2.4.2.1). Catalysed by purine-nucleoside phosphorylase: pnp4b, pnp6, pnp4a, 121951554, pnp5a.
ADP => AMP. ADP + H2O <=> AMP + Orthophosphate (R00122, EC 3.6.1.5). Catalysed by apyrase: entpd3 (121946172), entpd1 (121958628).
P1,P4-Bis(5'-adenosyl)tetraphosphate => ATP. P1,P4-Bis(5'-adenosyl)tetraphosphate + H2O <=> ATP + AMP (R00184, EC 3.6.1.17). Catalysed by bis(5'-nucleosidyl)-tetraphosphatase: nudt2 (121953633).
ATP => ADP. ATP + H2O <=> ADP + Orthophosphate (R00086, EC 3.6.1.15, 3.6.1.5). Catalysed by apyrase: entpd3, entpd1; nucleoside-triphosphatase: ntpcr (121954760).
ATP => AMP. ATP + H2O <=> AMP + Diphosphate (R00087, EC 3.6.1.9). Catalysed by ectonucleotide pyrophosphatase/phosphodiesterase family member 1/3: enpp1 (121955127), 121958217.
ATP => 3',5'-Cyclic AMP. ATP <=> 3',5'-Cyclic AMP + Diphosphate (R00089, EC 4.6.1.1). Catalysed by adenylate cyclase 1: 121941164; adenylate cyclase 2: adcy2a (121946261), adcy2b (121957695); adenylate cyclase 3: adcy3a (121945854), adcy3b (121955311); adenylate cyclase 5: adcy5 (121948834); adenylate cyclase 6: 121946801; adenylate cyclase 7: adcy7 (121939187); adenylate cyclase 8: adcy8 (121951261), si:dkey-206f10.1 (121955835); adenylate cyclase 9: adcy9a (121941820), adcy9b (121956605).
3',5'-Cyclic AMP => AMP. 3',5'-Cyclic AMP + H2O <=> AMP (R00191, EC 3.1.4.17, 3.1.4.53). Catalysed by cAMP-specific phosphodiesterase 4: 121941642, pde4d (121943953), 121950872, pde4ca (121951233), pde4a (121956212), pde4ba (121964606), pde4cb (121965149); cGMP-inhibited 3',5'-cyclic phosphodiesterase B: pde3b (121941520); dual 3',5'-cyclic-AMP and -GMP phosphodiesterase 11: pde11al (121945404), pde11a (121949143); calcium/calmodulin-dependent 3',5'-cyclic nucleotide phosphodiesterase: pde1a (121949568), pde1cb (121951063), 121957469, pde1ca (121960879); cGMP-dependent 3',5'-cyclic phosphodiesterase: pde2a (121943070); high affinity cAMP-specific 3',5'-cyclic phosphodiesterase 7: 121955426, pde7a (121960469); high affinity cAMP-specific and IBMX-insensitive 3',5'-cyclic phosphodiesterase 8: pde8a (121947321), pde8b (121959576); cAMP and cAMP-inhibited cGMP 3',5'-cyclic phosphodiesterase 10: pde10a (121954706); cGMP-inhibited 3',5'-cyclic phosphodiesterase A: 121942965.
GMP => IMP. IMP + Ammonia + NADP+ <=> GMP + NADPH + H+ (R01134, EC 1.7.1.7). Catalysed by GMP reductase: gmpr (121957394), gmpr2 (121962208).
Guanine => GMP. GMP + Diphosphate <=> Guanine + 5-Phospho-alpha-D-ribose 1-diphosphate (R01229, EC 2.4.2.8). Catalysed by hypoxanthine phosphoribosyltransferase: hprt1, hprt1l.
GDP => GMP. GDP + H2O <=> GMP + Orthophosphate (R00328, EC 3.6.1.5, 3.6.1.6). Catalysed by apyrase: entpd3, entpd1; ectonucleoside triphosphate diphosphohydrolase 5/6: entpd5a (121954000), entpd5b (121955604); soluble calcium-activated nucleotidase 1: cant1b (121941847), cant1a (121956498); ectonucleoside triphosphate diphosphohydrolase 4: entpd4 (121944757).
dGDP <=> dGTP. ATP + dGDP <=> ADP + dGTP (R01857, EC 2.7.4.6). Catalysed by nucleoside-diphosphate kinase: nme4; adenylate/nucleoside-diphosphate kinase: ak9.
dGTP => dGMP. dGTP + H2O <=> dGMP + Diphosphate (R01855, EC 3.6.1.-). Catalysed by XTP/dITP diphosphohydrolase: itpa (121941178).
dGMP <=> Deoxyguanosine. dGMP + H2O <=> Deoxyguanosine + Orthophosphate (R01968, EC 3.1.3.5, 3.1.3.89). Catalysed by 5'-nucleotidase: nt5c2b, 121950439, 121953267, nt5c2a, nt5c1bb, nt5c1aa, nt5m, nt5c2l1; 5'-deoxynucleotidase: hddc2.
Deoxyguanosine <=> dGMP. ATP + Deoxyguanosine <=> ADP + dGMP (R01967, EC 2.7.1.113). Catalysed by deoxycitidine/deoxyadenosine/deoxyguanosine kinase: zgc:110540, dck; deoxyguanosine kinase: dguok (121944510).
N6-Succino-2-amino-2'-deoxyadenylate => dZMP. N6-Succino-2-amino-2'-deoxyadenylate <=> dZMP + Fumarate (R12851, EC 4.3.2.2). Catalysed by adenylosuccinate lyase: 121940933, adsl.
dZDP => dZTP. dZDP + ATP <=> dZTP + ADP (R12853, EC 2.7.4.6). Catalysed by nucleoside-diphosphate kinase: nme4.
Deoxyguanosine <=> Guanine. Deoxyguanosine + Orthophosphate <=> Guanine + 2-Deoxy-D-ribose 1-phosphate (R01969, EC 2.4.2.1). Catalysed by purine-nucleoside phosphorylase: pnp4b, pnp6, pnp4a, 121951554, pnp5a.
GTP => GDP. GTP + H2O <=> GDP + Orthophosphate (R00335, EC 3.6.1.5). Catalysed by apyrase: entpd3, entpd1.
GTP => GMP. GTP + H2O <=> GMP + Diphosphate (R00426, EC 3.6.1.9). Catalysed by ectonucleotide pyrophosphatase/phosphodiesterase family member 1/3: enpp1, 121958217.
Guanosine 3'-diphosphate 5'-triphosphate <=> Guanosine 3',5'-bis(diphosphate). Guanosine 3'-diphosphate 5'-triphosphate + H2O <=> Guanosine 3',5'-bis(diphosphate) + Orthophosphate (R03409, EC 3.6.1.11). Catalysed by exopolyphosphatase: prune1 (121946301), 121958149.
Guanosine 3',5'-bis(diphosphate) <=> GDP. Guanosine 3',5'-bis(diphosphate) + H2O <=> GDP + Diphosphate (R00336, EC 3.1.7.2). Catalysed by guanosine-3',5'-bis(diphosphate) 3'-pyrophosphohydrolase: hddc3 (121942016), 121966699.
GTP => 3',5'-Cyclic GMP. GTP <=> 3',5'-Cyclic GMP + Diphosphate (R00434, EC 4.6.1.1, 4.6.1.2). Catalysed by guanylate cyclase, other: 121948476; adenylate cyclase 1: 121941164; adenylate cyclase 2: adcy2a, adcy2b; adenylate cyclase 3: adcy3a, adcy3b; adenylate cyclase 5: adcy5; adenylate cyclase 6: 121946801; adenylate cyclase 7: adcy7; adenylate cyclase 8: adcy8, si:dkey-206f10.1; adenylate cyclase 9: adcy9a, adcy9b; guanylate cyclase soluble subunit alpha: gucy1a1 (121942367), gucy1a2 (121943236); guanylate cyclase soluble subunit beta: gucy1b1 (121942368), 121943429, gucy1b2 (121962616); heat-stable enterotoxin receptor: gucy2ca (121957007), gucy2cb (121959101); guanylate cyclase 2F: gucy2f (121943373), gc2 (121962428); atrial natriuretic peptide receptor 1: 121945845; atrial natriuretic peptide receptor 2: npr2 (121959522), 121963470, 121966457; guanylate cyclase 2G: gucy2g (121958658).
3',5'-Cyclic GMP => GMP. 3',5'-Cyclic GMP + H2O <=> GMP (R01234, EC 3.1.4.17, 3.1.4.35). Catalysed by rod cGMP-specific 3',5'-cyclic phosphodiesterase subunit alpha: pde6a (121948262); cGMP-inhibited 3',5'-cyclic phosphodiesterase B: pde3b; dual 3',5'-cyclic-AMP and -GMP phosphodiesterase 11: pde11al, pde11a; calcium/calmodulin-dependent 3',5'-cyclic nucleotide phosphodiesterase: pde1a, pde1cb, 121957469, pde1ca; rod cGMP-specific 3',5'-cyclic phosphodiesterase subunit beta: pde6b (121959875); retinal rod rhodopsin-sensitive cGMP 3',5'-cyclic phosphodiesterase subunit delta: pde6d (121937971); retinal rod rhodopsin-sensitive cGMP 3',5'-cyclic phosphodiesterase subunit gamma: 121957162, pde6gb (121958694); high affinity cGMP-specific 3',5'-cyclic phosphodiesterase 9: pde9ac (121943345), pde9aa (121949062), 121949075; cGMP-specific 3',5'-cyclic phosphodiesterase: pde5aa (121942561); cGMP-dependent 3',5'-cyclic phosphodiesterase: pde2a; cAMP and cAMP-inhibited cGMP 3',5'-cyclic phosphodiesterase 10: pde10a; cGMP-inhibited 3',5'-cyclic phosphodiesterase A: 121942965.
GTP => P1,P4-Bis(5'-guanosyl) tetraphosphate. P1,P4-Bis(5'-guanosyl) tetraphosphate + H2O <=> GTP + GMP (R01232, EC 3.6.1.17). Catalysed by bis(5'-nucleosidyl)-tetraphosphatase: nudt2.
P1,P3-Bis(5'-adenosyl) triphosphate => ADP. P1,P3-Bis(5'-adenosyl) triphosphate + H2O <=> ADP + AMP (R00187, EC 3.6.1.29). Catalysed by bis(5'-adenosyl)-triphosphatase: fhit (121952262); ectonucleotide pyrophosphatase/phosphodiesterase family member 4: enpp4 (121962640).
ITP => IDP. ITP + H2O <=> IDP + Orthophosphate (R00719, EC 3.6.1.5). Catalysed by apyrase: entpd3, entpd1.
IDP <=> ITP. ATP + IDP <=> ADP + ITP (R00722, EC 2.7.4.6). Catalysed by nucleoside-diphosphate kinase: nme4; adenylate/nucleoside-diphosphate kinase: ak9.
ITP => IMP. ITP + H2O <=> IMP + Diphosphate (R00720, EC 3.6.1.66). Catalysed by XTP/dITP diphosphohydrolase: itpa.
IDP => IMP. IDP + H2O <=> IMP + Orthophosphate (R00961, EC 3.6.1.5, 3.6.1.6, 3.6.1.64). Catalysed by apyrase: entpd3, entpd1; ectonucleoside triphosphate diphosphohydrolase 5/6: entpd5a, entpd5b; soluble calcium-activated nucleotidase 1: cant1b, cant1a; ectonucleoside triphosphate diphosphohydrolase 4: entpd4; U8 snoRNA-decapping enzyme: zgc:103759 (121946612).
ADP-ribose => D-Ribose 5-phosphate. ADP-ribose + H2O <=> AMP + D-Ribose 5-phosphate (R01054, EC 3.6.1.13, 3.6.1.53). Catalysed by manganese-dependent ADP-ribose/CDP-alcohol diphosphatase: adprm (121958470); ADP-ribose diphosphatase / 8-oxo-dGDP phosphatase / ADP-D-ribose pyrophosphorylase: nudt5 (121961712); ADP-ribose diphosphatase: nudt9 (121957170).
alpha-D-Ribose 1-phosphate <=> D-Ribose 5-phosphate (R01057, EC 5.4.2.2, 5.4.2.7). Catalysed by phosphoglucomutase: pgm1 (121941306), 121951630; phosphoglucomutase / phosphopentomutase: pgm2 (121941965).
P1,P4-Bis(5'-xanthosyl) tetraphosphate => XTP. P1,P4-Bis(5'-xanthosyl) tetraphosphate + H2O <=> XTP + Xanthosine 5'-phosphate (R02805, EC 3.6.1.17). Catalysed by bis(5'-nucleosidyl)-tetraphosphatase: nudt2.
XTP => Xanthosine 5'-phosphate. XTP + H2O <=> Xanthosine 5'-phosphate + Diphosphate (R02720, EC 3.6.1.66). Catalysed by XTP/dITP diphosphohydrolase: itpa.
dIDP <=> dITP. ATP + dIDP <=> ADP + dITP (R03530, EC 2.7.4.6). Catalysed by nucleoside-diphosphate kinase: nme4; adenylate/nucleoside-diphosphate kinase: ak9.
dITP => 2'-Deoxyinosine 5'-phosphate. dITP + H2O <=> 2'-Deoxyinosine 5'-phosphate + Diphosphate (R03531, EC 3.6.1.66). Catalysed by XTP/dITP diphosphohydrolase: itpa.
dIDP => 2'-Deoxyinosine 5'-phosphate. dIDP + H2O <=> 2'-Deoxyinosine 5'-phosphate + Orthophosphate (R10235, EC 3.6.1.64). Catalysed by U8 snoRNA-decapping enzyme: zgc:103759.
Sulfate => Adenylyl sulfate. ATP + Sulfate <=> Diphosphate + Adenylyl sulfate (R00529, EC 2.7.7.4). Catalysed by 3'-phosphoadenosine 5'-phosphosulfate synthase: papss1 (121941825), 121954971.
Adenylyl sulfate => 3'-Phosphoadenylyl sulfate. ATP + Adenylyl sulfate <=> ADP + 3'-Phosphoadenylyl sulfate (R00509, EC 2.7.1.25). Catalysed by 3'-phosphoadenosine 5'-phosphosulfate synthase: papss1, 121954971.

Modules complete in this genome:
De novo purine biosynthesis, PRPP + glutamine => IMP (M00048)
Adenine ribonucleotide biosynthesis, IMP => ADP,ATP (M00049)
PRPP biosynthesis, ribose-5P => PRPP (M00005)
Purine degradation, xanthine => urea (M00546)
Guanine ribonucleotide degradation, GMP => Urate (M00959)
Adenine ribonucleotide degradation, AMP => Urate (M00958)
